# Glutathione metabolism - Candidatus Doolittlea endobia
KEGG pathway den00480
Organism: Candidatus Doolittlea endobia (Prokaryotes > Bacteria > Enterobacteria > Doolittlea)
The steps and any description are KEGG's general ones. This genome's genes are matched to them by orthology.
Class: Metabolism > Metabolism of other amino acids

## Reactions
  NADP+ => NADPH. 6-Phospho-D-gluconate + NADP+ <=> D-Ribulose 5-phosphate + CO2 + NADPH + H+ (R01528, EC 1.1.1.44). Catalysed by 6-phosphogluconate dehydrogenase: gnd (MHIR_DE00640).
  NADP+ => NADPH. beta-D-Glucose 6-phosphate + NADP+ <=> D-Glucono-1,5-lactone 6-phosphate + NADPH + H+ (R02736, EC 1.1.1.363, 1.1.1.49). Catalysed by glucose-6-phosphate 1-dehydrogenase: zwf (MHIR_DE00012).
